Molybdopterin biosynthesis in Dactylosporangium aurantiacum NRRL B-8018

Genome GCF_025264705.1 (Actinomycetota); 9 of 12 orthologous groups present.

- ModA, ABC-type molybdate transport system, periplasmic component (COG0725): Daura_RS24975 (WP_052388511.1, 273 aa), Daura_RS28315 (WP_033360430.1, 269 aa)
- ModB, ABC-type molybdate transport system, permease component (COG4149): Daura_RS28320 (WP_033360431.1, 270 aa)
- MoaA, GTP 3',8-cyclase MoaA (COG2896; EC 4.1.99.22): Daura_RS51425 (WP_033359965.1, 343 aa)
- MoaC, Molybdenum cofactor biosynthesis enzyme MoaC (COG0315; EC 4.6.1.17): Daura_RS51500 (WP_052386873.1, 143 aa)
- MoaE, Molybdopterin synthase catalytic subunit MoaE (COG0314; EC 2.8.1.12): Daura_RS51485 (WP_033359955.1, 140 aa)
- MoaD, Molybdopterin synthase sulfur carrier subunit MoaD (COG1977; EC 2.8.1.12): Daura_RS46480 (WP_033366108.1, 103 aa), Daura_RS51430 (WP_033359964.1, 81 aa)
- ThiF, Molybdopterin biosynthesis adenylyltransferase (COG0476; EC 2.7.7.80): Daura_RS40095 (WP_052386743.1, 329 aa), Daura_RS40105 (WP_033359486.1, 333 aa), Daura_RS48640 (WP_033365826.1, 392 aa)
- MoeA, Molybdopterin Mo-transferase (COG0303; EC 2.10.1.1): Daura_RS03815 (WP_245635556.1, 398 aa), Daura_RS51490 (WP_033359954.1, 400 aa)
- MoaB, Molybdopterin adenylyltransferase MoaB/MogA (COG0521; EC 2.7.7.75): Daura_RS51495 (WP_033359953.1, 160 aa)
Not found in this genome: ModC (COG4148), MobA (COG0746), MobB (COG1763)
